Organism: Phytoactinopolyspora halotolerans. Proteins placed by automatic annotation (unreviewed entries).

Sub-pathway: UDP from UMP (UMPK route)
Step 1 of 1: UMP kinase (EC 2.7.4.22). Genes: pyrH (G1H10_26310, A0A6L9SE59)
  UMP + ATP = UDP + ADP [RHEA:24400]

Sub-pathway: CTP from UDP
Step 2 of 2: CTP synthase (glutamine hydrolyzing) (EC 6.3.4.2). Genes: pyrG (G1H10_31485, A0A6L9SJ34)
  UTP + L-glutamine + ATP + H2O = CTP + L-glutamate + ADP + phosphate + 2 H(+) [RHEA:26426]
  UTP + NH4(+) + ATP = CTP + ADP + phosphate + 2 H(+) [RHEA:16597]
  L-glutamine + H2O = L-glutamate + NH4(+) [RHEA:15889]

Pathway: CTP biosynthesis via de novo pathway (pyrimidine metabolism) in Phytoactinopolyspora halotolerans.
